# Porphyrin metabolism - Macrococcus psychrotolerans
KEGG pathway mpsh00860
Organism: Macrococcus psychrotolerans (Prokaryotes > Bacteria > Bacilli > Macrococcus)
Derived from the reference map by orthology, which does not show that the pathway is active here.
Only part of this genome's gene assignments is listed here.
Class: Metabolism > Metabolism of cofactors and vitamins

[Heme biosynthesis, bacteria, glutamyl-tRNA => coproporphyrin III => heme (module M00926, complete in this genome)]
1. L-Glutamyl-tRNA(Glu) => (S)-4-Amino-5-oxopentanoate. L-Glutamyl-tRNA(Glu) + NADPH + H+ <=> (S)-4-Amino-5-oxopentanoate + tRNA(Glu) + NADP+ (R04109, EC 1.2.1.70). Catalysed by glutamyl-tRNA reductase: hemA (QA539_06835).
2. (S)-4-Amino-5-oxopentanoate => 5-Aminolevulinate. 5-Aminolevulinate <=> (S)-4-Amino-5-oxopentanoate (R02272, EC 5.4.3.8). Catalysed by glutamate-1-semialdehyde 2,1-aminomutase: hemL (QA539_06810), QA539_08455.
3. 5-Aminolevulinate => Porphobilinogen. 2 5-Aminolevulinate <=> Porphobilinogen + 2 H2O (R00036, EC 4.2.1.24). Catalysed by porphobilinogen synthase: hemB (QA539_06815).
4. Porphobilinogen => Hydroxymethylbilane. 4 Porphobilinogen + H2O <=> Hydroxymethylbilane + 4 Ammonia (R00084, EC 2.5.1.61). Catalysed by hydroxymethylbilane synthase: hemC (QA539_06825).
5. Hydroxymethylbilane => Uroporphyrinogen III. Hydroxymethylbilane <=> Uroporphyrinogen III + H2O (R03165, EC 4.2.1.75). Catalysed by uroporphyrinogen-III synthase: QA539_06820.
6. Uroporphyrinogen III => Coproporphyrinogen III. Uroporphyrinogen III <=> Coproporphyrinogen III + 4 CO2 (R03197, EC 4.1.1.37). Catalysed by uroporphyrinogen decarboxylase: hemE (QA539_08110).
7. Coproporphyrinogen III => Coproporphyrin III. Coproporphyrinogen III + 3 Oxygen <=> Coproporphyrin III + 3 Hydrogen peroxide (R04178, EC 1.3.3.15). Catalysed by protoporphyrinogen/coproporphyrinogen III oxidase: hemY (QA539_08100).
8. Coproporphyrin III => Fe-coproporphyrin III. Fe-coproporphyrin III + 2 H+ <=> Coproporphyrin III + Fe2+ (R11329, EC 4.99.1.9). Catalysed by protoporphyrin/coproporphyrin ferrochelatase: hemH (QA539_08105).
9. Fe-coproporphyrin III => Heme. Fe-coproporphyrin III + 2 Hydrogen peroxide <=> Heme + 2 CO2 + 4 H2O (R11522, EC 1.3.98.5). Catalysed by hydrogen peroxide-dependent heme synthase: QA539_09870.

[Heme biosynthesis, plants and bacteria, glutamate => heme (module M00121, partly present)]
1. L-Glutamate => L-Glutamyl-tRNA(Glu). Reaction R05578.
2. L-Glutamyl-tRNA(Glu) => (S)-4-Amino-5-oxopentanoate. Reaction R04109 (hemA), as in step 1 of module M00926.
3. (S)-4-Amino-5-oxopentanoate => 5-Aminolevulinate. Reaction R02272 (hemL, QA539_08455), as in step 2 of module M00926.
4. 5-Aminolevulinate => Porphobilinogen. Reaction R00036 (hemB), as in step 3 of module M00926.
5. Porphobilinogen => Hydroxymethylbilane. Reaction R00084 (hemC), as in step 4 of module M00926.
6. Hydroxymethylbilane => Uroporphyrinogen III. Reaction R03165 (QA539_06820), as in step 5 of module M00926.
7. Uroporphyrinogen III => Coproporphyrinogen III. Reaction R03197 (hemE), as in step 6 of module M00926.
8. Coproporphyrinogen III => Protoporphyrinogen IX. Coproporphyrinogen III + 2 S-Adenosyl-L-methionine <=> Protoporphyrinogen IX + 2 CO2 + 2 L-Methionine + 2 5'-Deoxyadenosine (R06895, EC 1.3.98.3). Catalysed by oxygen-independent coproporphyrinogen III oxidase: QA539_08170.
9. Protoporphyrinogen IX => Protoporphyrin. Protoporphyrinogen IX + 3 Oxygen <=> Protoporphyrin + 3 Hydrogen peroxide (R03222, EC 1.3.3.4). Catalysed by protoporphyrinogen/coproporphyrinogen III oxidase: hemY.
10. Protoporphyrin => Heme. Protoporphyrin + Fe2+ <=> Heme + 2 H+ (R00310, EC 4.98.1.1). Catalysed by protoporphyrin/coproporphyrin ferrochelatase: hemH.

[Siroheme biosynthesis, glutamyl-tRNA => siroheme (module M00846, partly present)]
1. L-Glutamyl-tRNA(Glu) => (S)-4-Amino-5-oxopentanoate. Reaction R04109 (hemA), as in step 1 of module M00926.
2. (S)-4-Amino-5-oxopentanoate => 5-Aminolevulinate. Reaction R02272 (hemL, QA539_08455), as in step 2 of module M00926.
3. 5-Aminolevulinate => Porphobilinogen. Reaction R00036 (hemB), as in step 3 of module M00926.
4. Porphobilinogen => Hydroxymethylbilane. Reaction R00084 (hemC), as in step 4 of module M00926.
5. Hydroxymethylbilane => Uroporphyrinogen III. Reaction R03165 (QA539_06820), as in step 5 of module M00926.
6. Uroporphyrinogen III => Precorrin 2. 2 S-Adenosyl-L-methionine + Uroporphyrinogen III <=> 2 S-Adenosyl-L-homocysteine + Precorrin 2 (R03194, EC 2.1.1.107). Catalysed by uroporphyrin-III C-methyltransferase: cobA (QA539_07005).
7. Precorrin 2 => Sirohydrochlorin. Precorrin 2 + NAD+ <=> Sirohydrochlorin + NADH + H+ (R03947, EC 1.3.1.76). Catalysed by precorrin-2 dehydrogenase: QA539_07020.
8. Sirohydrochlorin => Siroheme. Reaction R02864.

[Further reactions]
- Uroporphyrinogen I => Coproporphyrinogen I. Uroporphyrinogen I <=> Coproporphyrinogen I + 4 CO2 (R04972, EC 4.1.1.37). Catalysed by uroporphyrinogen decarboxylase: hemE.
- Heme => Heme O. Heme + H2O + trans,trans-Farnesyl diphosphate <=> Heme O + Diphosphate (R07411, EC 2.5.1.141). Catalysed by heme o synthase: cyoE (QA539_04040).
- Heme O => Heme A. Heme O + H2O + 2 Acceptor <=> Heme A + 2 Reduced acceptor (R07412, EC 1.17.99.9). Catalysed by heme a synthase: QA539_04035.
- Heme => 5-Oxo-delta-bilirubin + Fe2+. Heme + 5 Reduced acceptor + 4 Oxygen <=> 5-Oxo-delta-bilirubin + Fe2+ + Formaldehyde + 5 Acceptor + 4 H2O (R10468, EC 1.14.99.48). Catalysed by heme oxygenase (staphylobilin-producing): QA539_01650.

[Modules complete in this genome]
- Heme biosynthesis, bacteria, glutamyl-tRNA => coproporphyrin III => heme (M00926)
